Propanoate metabolism in Sulfobacillus thermosulfidooxidans DSM 9293
Subsystem of EMBL GEMs Sulfobacillus thermosulfidooxidans DSM 9293, a genome-scale metabolic model of Sulfobacillus thermosulfidooxidans DSM 9293. It holds 3 reactions and 6 genes.
The model file names no subsystems; reactions are grouped by the subsystem or pathway that their identifiers have in BiGG, VMH, KEGG or MetaCyc, so a group may be only a fragment of its pathway.

1. Acetyl-CoA synthase (propionate), EC 6.2.1.17
   ATP + CoA + Propionate (n-C3:0) → AMP + Propanoyl-CoA + Diphosphate  (cytosol)
   Genes: WP_020373235.1 or WP_020373266.1 or WP_020374258.1

2. Propionyl-CoA carboxylase, EC 6.4.1.3
   ATP + Bicarbonate + Propanoyl-CoA → ADP + H+ + (S)-Methylmalonyl-CoA + Phosphate  (cytosol)
   Genes: WP_020374478.1 or (WP_051351069.1 and WP_076007273.1)

3. (S)-Methylmalonate semialdehyde:NAD+ oxidoreductase (CoA-propanoylating), EC 1.2.1.27
   CoA + NAD+ + (S)-Methylmalonate semialdehyde → CO2 + NADH + Propanoyl-CoA  (cytosol)